Fusobacterium animalis SB024
============================

Carbohydrate-active enzymes of this genome, by CAZy family (locus or protein name [GenBank protein]).
Taxonomy ID: 76859
Lineage: cellular organisms; Bacteria; Fusobacteriati; Fusobacteriota; Fusobacteriia; Fusobacteriales; Fusobacteriaceae; Fusobacterium
Glycoside Hydrolases (GH) in 4 proteins; GlycosylTransferases (GT) in 25 proteins; Carbohydrate Esterases (CE) in 3 proteins; Carbohydrate-Binding Modules (CBM) in 3 proteins

GH73
  KST09_11175 [WYD27263.1]
GH77
  KST09_06925 (MalQ) [WYD26477.1]
GT1
  KST09_10960 [WYD27222.1]
GT2
  KST09_07825 [WYD26648.1]
  KST09_04690 [WYD28445.1]
  KST09_10950 [WYD27220.1]
  KST09_01520 [WYD27877.1]
  KST09_08660 [WYD26805.1]
GT4
  KST09_01440 [WYD27863.1]
  KST09_04760 [WYD28459.1]
GT4+CE4
  KST09_03815 [WYD28278.1]
GT5
  KST09_06900 [WYD26472.1]
GT9
  KST09_08655 [WYD26804.1]
  KST09_08640 [WYD26801.1]
  KST09_06060 [WYD28697.1]
  KST09_04755 [WYD28458.1]
  KST09_08650 [WYD26803.1]
GT19
  KST09_08305 (LpxB) [WYD26738.1]
GT28
  KST09_02555 (MurG) [WYD28055.1]
GT30
  KST09_11305 (TrmB) [WYD27286.1]
GT35
  KST09_06920 [WYD26476.1]
GT51
  KST09_08405 (PbpC) [WYD26758.1]
  KST09_08855 [WYD26836.1]
GT104
  KST09_05160 (EarP) [WYD28537.1]
GT119
  KST09_05855 (RodA) [WYD28663.1]
  KST09_12850 [WYD27547.1]
GT121
  KST09_04775 [WYD28462.1]
CE9
  KST09_08245 (NagA) [WYD26726.1]
CE11
  KST09_08325 (LpxC) [WYD26742.1]
CBM48+GH13
  KST09_08060 [WYD26691.1]
  KST09_06915 (GlgB) [WYD26475.1]
CBM50
  KST09_09090 [WYD26878.1]